Organism: Arabidopsis thaliana
Source: MapMan bin assignment (PLAZA 5.0)

Genes assigned to this bin (13):
AT-P4H-1, AT1G20270, AT3G28480, AT3G28490, AT4G25600, AT4G33910, AT4G35810, AT4G35820, AT5G18900, AT5G66060, P4H13, P4H2, P4H5

MapMan bin: Protein modification > hydroxylation > prolyl hydroxylase
Identifier: 18.9.1
Parent bin: Protein modification > hydroxylation
